A KEGG organism pathway
Organism: Ursus arctos (brown bear) (Eukaryotes > Animals > Mammals > Carnivora)
The steps and any description are KEGG's general ones. This genome's genes are matched to them by orthology.

Interactions and regulation (reference wiring, genes placed by orthology)
  TNFRSF1A activates FADD.
  FADD activates CASP8.
  CASP8 activates CASP7.
  BID group (BID, BCL2L11, PMAIP1, BBC3) inhibits BCL2/BCL2L1.
  BCL2/BCL2L1 inhibits BAX and BAK1.
  DIABLO inhibits BIRC2 group (BIRC2, XIAP, BIRC5, 113260144 [BIRC2_3]).
  BIRC2 group inhibits CASP9, CASP7 and CASP3.
  CASP9 activates CASP7 and CASP3.
  HTRA2 inhibits BIRC2 group.
  SEPTIN4 inhibits BIRC2 group.
  113248234 [CYC]/113261698 [CYC]/113263367 [CYC] activates APAF1.
  APAF1 activates CASP9.
  MAPK8/MAPK9/MAPK10 indirectly activates APAF1.
  BIRC7 inhibits CASP7.
  NGFR activates FADD.
  BCL2L1 inhibits BAK1.

Genes
  APAF1 (113256111): apoptotic protease-activating factor 1 isoform X1 [K02084]
  BAX (113243322): apoptosis regulator BAX isoform X1 [K02159]
  BCL2 (113253490): apoptosis regulator Bcl-2 isoform X3 [K02161]
  CASP3 (113262259): caspase-3 isoform X3 [K02187; EC 3.4.22.56]
  FADD (113243978): FAS-associated death domain protein [K02373]
  BOK (113249329): Bcl-2-related ovarian killer protein [K02561]
  NGFR (113265602): tumor necrosis factor receptor superfamily member 16 [K02583]
  TNFRSF1A (113257988): tumor necrosis factor receptor superfamily member 1A isoform X1 [K03158]
  CASP7 (113251949): caspase-7 [K04397; EC 3.4.22.60]
  CASP8 (113250592): caspase-8 [K04398; EC 3.4.22.61]
  CASP9 (113270476): caspase-9 [K04399; EC 3.4.22.62]
  MAPK8 (113243106): mitogen-activated protein kinase 8 isoform X2 [K04440; EC 2.7.11.24]
  MAPK9 (113261548): mitogen-activated protein kinase 9 isoform X1 [K04440; EC 2.7.11.24]
  MAPK10 (113263180): mitogen-activated protein kinase 10 isoform X1 [K04440; EC 2.7.11.24]
  BCL2L1 (113258461): bcl-2-like protein 1 [K04570]
  XIAP (113270927): E3 ubiquitin-protein ligase XIAP isoform X2 [K04725; EC 2.3.2.27]
  BID (113258065): BH3-interacting domain death agonist [K04726]
  BECN2 (113246853): beclin-2 [K08334]
  113246876: beclin-2-like [K08334]
  BECN1 (113265398): beclin-1 isoform X1 [K08334]
  HTRA2 (113243611): serine protease HTRA2, mitochondrial isoform X1 [K08669; EC 3.4.21.108]
  BIRC5 (113244569): baculoviral IAP repeat-containing protein 5 isoform X2 [K08731]
  113248234: LOW QUALITY PROTEIN: cytochrome c, testis-specific-like [K08738]
  113261698: cytochrome c [K08738]
  113263367: cytochrome c [K08738]
  PMAIP1 (113253468): phorbol-12-myristate-13-acetate-induced protein 1 [K10131]
  BBC3 (113243380): bcl-2-binding component 3 [K10132]
  DIABLO (113266927): diablo IAP-binding mitochondrial protein isoform X1 [K10522]
  BIRC6 (113241023): baculoviral IAP repeat-containing protein 6 isoform X1 [K10586; EC 2.3.2.23]
  BAK1 (113243812): bcl-2 homologous antagonist/killer [K14021]
  BIRC2 (113260143): baculoviral IAP repeat-containing protein 2 [K16060]
  113260144: baculoviral IAP repeat-containing protein 3-like [K16060]
  BIRC7 (113258230): baculoviral IAP repeat-containing protein 7 isoform X1 [K16061]
  BCL2L11 (113242278): bcl-2-like protein 11 isoform X3 [K16341]
  SEPTIN4 (113268878): septin-4 isoform X2 [K16943]

This pathway is Apoptosis - multiple species - Ursus arctos (brown bear).
KEGG pathway uah04215
Class: Cellular Processes > Cell growth and death
